Wybutosine-tRNA(Phe) biosynthesis in Nyctibius bracteatus

Class: tRNA modification. Proteins placed by automatic annotation (unreviewed entries).

Member: tRNA 4-demethylwyosine synthase (AdoMet-dependent) (EC 4.1.3.44). Genes: Tyw1 (NYCBRA_R03155, A0A7K8SN68)
  N(1)-methylguanosine(37) in tRNA(Phe) + pyruvate + S-adenosyl-L-methionine = 4-demethylwyosine(37) in tRNA(Phe) + 5'-deoxyadenosine + L-methionine + CO2 + H2O [RHEA:36347]
Member: tRNA(Phe) 7-[(3-amino-3-carboxypropyl)-4-demethylwyosine(37)-N(4)]-methyltransferase (EC 2.1.1.282). Genes: Tyw3 (NYCBRA_R06423, A0A7K8SR69)
  4-demethyl-7-[(3S)-3-amino-3-carboxypropyl]wyosine(37) in tRNA(Phe) + S-adenosyl-L-methionine = 7-[(3S)-3-amino-3-carboxypropyl]wyosine(37) in tRNA(Phe) + S-adenosyl-L-homocysteine + H(+) [RHEA:36635]
Member: tRNA(Phe) [7-(3-amino-3-carboxypropyl)wyosine(37)-O]-methyltransferase (EC 2.1.1.290); tRNA(Phe) {7-[3-amino-3-(methoxycarbonyl)propyl]wyosine(37)-N}-methoxycarbonyltransferase (EC 2.3.1.231). Genes: Lcmt2 (NYCBRA_R04125, A0A7K8TF85)
  7-[(3S)-3-amino-3-carboxypropyl]wyosine(37) in tRNA(Phe) + S-adenosyl-L-methionine = 7-[(3S)-(3-amino-3-methoxycarbonyl)propyl]wyosine(37) in tRNA(Phe) + S-adenosyl-L-homocysteine [RHEA:36903]
  7-[(3S)-(3-amino-3-methoxycarbonyl)propyl]wyosine(37) in tRNA(Phe) + S-adenosyl-L-methionine + CO2 = wybutosine(37) in tRNA(Phe) + S-adenosyl-L-homocysteine + 2 H(+) [RHEA:37119]
